Methionine biosynthesis in Pengzhenrongella sicca LRZ-2

Genome GCF_017569225.1 (Actinomycetota); 6 of 10 orthologous groups present.

- ThrA, Homoserine dehydrogenase (COG0460; EC 1.1.1.3): J4E96_RS15735 (WP_227423010.1, 462 aa)
- MetC, Cystathionine gamma-synthase (COG0626; EC 2.5.1.48): J4E96_RS00825 (WP_227425609.1, 414 aa), J4E96_RS15130 (WP_227422903.1, 388 aa), J4E96_RS16305 (WP_227423109.1, 407 aa)
- MET2, Homoserine O-acetyltransferase (COG2021; EC 2.3.1.31): J4E96_RS01680 (WP_227424080.1, 409 aa)
- MET17, O-acetylhomoserine sulfhydrylase (COG2873; EC 2.5.1.49): J4E96_RS01685 (WP_227424081.1, 439 aa)
- MetE, Methionine synthase II (cobalamin-independent) (COG0620; EC 2.1.1.14): J4E96_RS00245 (WP_227423833.1, 798 aa)
- MetK, S-adenosylmethionine synthetase (COG0192; EC 2.5.1.6): J4E96_RS10350 (WP_227422033.1, 400 aa)
Not found in this genome: MetA (COG1897), MetH1 (COG0646), MetH2 (COG1410), MetK2 (COG1812)
